Organism: Pisum sativum
Source: MapMan bin assignment (PLAZA 5.0)

Phase (14):
Psat5g198560, Psat6g039000, Psat3g169360, Psat2g131640, Psat4g195840, Psat1g084200, Psat6g038760, Psat3g014680, Psat5g200720, Psat3g194000, Psat5g074120, Psat6g133960, Psat7g028480, Psat3g187680

Phase (6):
Psat6g221800, Psat7g065880, Psat3g176560, Psat3g207000, Psat0s4330g0040, Psat6g238800

MapMan bin: Carbohydrate metabolism > oxidative pentose phosphate pathway
Identifier: 3.9
Parent bin: Carbohydrate metabolism
Child terms with annotated genes: Carbohydrate metabolism > oxidative pentose phosphate pathway > oxidative phase (14); Carbohydrate metabolism > oxidative pentose phosphate pathway > non-oxidative phase (6)
